Cysteine and methionine metabolism in Paraburkholderia fungorum
Subsystem of Paraburkholderia_fungorum_MAG_07_testmultiplegenomes (TheMEMOLab/SalmonMicrobialGenomeAtlas_SMGA), a genome-scale metabolic model of Paraburkholderia fungorum. It holds 19 reactions and 35 genes.
The model file names no subsystems; reactions are grouped by the subsystem or pathway that their identifiers have in BiGG, VMH, KEGG or MetaCyc, so a group may be only a fragment of its pathway.

- H2O + S-Adenosyl-L-homocysteine <=> Adenosine + L-Homocysteine in the cytosol. S Adenosyl L homocysteine hydrolase (EC 3.3.1.1), encoded by Paraburkholderia_fungorum_MAG_07__testmultiplegenomes.RAST.CDS.2893.
- L-Homocysteine + 5-Methyltetrahydrofolate <=> L-Methionine + 5,6,7,8-Tetrahydrofolate in the cytosol. 5 Methyltetrahydrofolate L homocysteine S methyltransferase (EC 2.1.1.13), encoded by Paraburkholderia_fungorum_MAG_07__testmultiplegenomes.RAST.CDS.5873 or Paraburkholderia_fungorum_MAG_07__testmultiplegenomes.RAST.CDS.5872.
- ATP + H2O + L-Methionine => H+ + Phosphate + Diphosphate + S-Adenosyl-L-methionine in the cytosol. ATP L methionine S adenosyltransferase (EC 2.5.1.6), encoded by Paraburkholderia_fungorum_MAG_07__testmultiplegenomes.RAST.CDS.8436.
- L-Homocysteine + 5mthglu <=> L-Methionine + thglu in the cytosol. 5 Methyltetrahydropteroyltri L glutamate L homocysteine S methyltransferase (EC 2.1.1.14), encoded by Paraburkholderia_fungorum_MAG_07__testmultiplegenomes.RAST.CDS.3473 or Paraburkholderia_fungorum_MAG_07__testmultiplegenomes.RAST.CDS.3470.
- L-Glutamate + 2-keto-4-methylthiobutyrate <=> 2-Oxoglutarate + L-Methionine in the cytosol. R07396 (EC 2.6.1.5, 2.6.1.57), encoded by Paraburkholderia_fungorum_MAG_07__testmultiplegenomes.RAST.CDS.4003 or Paraburkholderia_fungorum_MAG_07__testmultiplegenomes.RAST.CDS.8135.
- 2-Oxoglutarate + L-Cysteine <=> L-Glutamate + Mercaptopyruvate in the cytosol. L Cysteine 2 oxoglutarate aminotransferase (EC 2.6.1.1, 2.6.1.3), encoded by Paraburkholderia_fungorum_MAG_07__testmultiplegenomes.RAST.CDS.5185 or Paraburkholderia_fungorum_MAG_07__testmultiplegenomes.RAST.CDS.4402 or Paraburkholderia_fungorum_MAG_07__testmultiplegenomes.RAST.CDS.3502 or Paraburkholderia_fungorum_MAG_07__testmultiplegenomes.RAST.CDS.5666 or Paraburkholderia_fungorum_MAG_07__testmultiplegenomes.RAST.CDS.8135 or Paraburkholderia_fungorum_MAG_07__testmultiplegenomes.RAST.CDS.1014 or Paraburkholderia_fungorum_MAG_07__testmultiplegenomes.RAST.CDS.243 or Paraburkholderia_fungorum_MAG_07__testmultiplegenomes.RAST.CDS.702 or Paraburkholderia_fungorum_MAG_07__testmultiplegenomes.RAST.CDS.3666 or Paraburkholderia_fungorum_MAG_07__testmultiplegenomes.RAST.CDS.4003 or Paraburkholderia_fungorum_MAG_07__testmultiplegenomes.RAST.CDS.4847 or Paraburkholderia_fungorum_MAG_07__testmultiplegenomes.RAST.CDS.807 or Paraburkholderia_fungorum_MAG_07__testmultiplegenomes.RAST.CDS.3446.
- H2O + L-Methionine + Oxidized thioredoxin <=> Reduced thioredoxin + L-Methionine Sulfoxide in the cytosol. L methionine oxidized thioredoxin S oxidoreductase (EC 1.8.4.13, 1.8.4.14), encoded by (Paraburkholderia_fungorum_MAG_07__testmultiplegenomes.RAST.CDS.6965 or Paraburkholderia_fungorum_MAG_07__testmultiplegenomes.RAST.CDS.745) or Paraburkholderia_fungorum_MAG_07__testmultiplegenomes.RAST.CDS.8227.
- O Acetyl L homoserine + Thiosulfate + Reduced thioredoxin => H+ + L-Homocysteine + Acetate + Sulfite + Oxidized thioredoxin in the cytosol. O acetyl L homoserine acetate lyase L homocysteine forming, encoded by Paraburkholderia_fungorum_MAG_07__testmultiplegenomes.RAST.CDS.2320 or Paraburkholderia_fungorum_MAG_07__testmultiplegenomes.RAST.CDS.4247.
- O-Acetyl-L-serine + Thiosulfate <=> H+ + Acetate + S-Sulfo-L-cysteine in the cytosol. O3 Acetyl L serine acetate lyase adding hydrogen sulfide (EC 2.5.1.47, 2.5.1.48), encoded by Paraburkholderia_fungorum_MAG_07__testmultiplegenomes.RAST.CDS.9315.
- H2O + S-Adenosyl-L-homocysteine <=> Adenine + S-Ribosyl-L-homocysteine in the cytosol. S Adenosyl L homocysteine homocysteinylribohydrolase (EC 3.2.2.9), encoded by Paraburkholderia_fungorum_MAG_07__testmultiplegenomes.RAST.CDS.4228.
- H2O + 5-Methylthioadenosine <=> Adenine + 5-Methylthio-D-ribose in the cytosol. Methylthioadenosine methylthioribohydrolase (EC 3.2.2.16, 3.2.2.9), encoded by Paraburkholderia_fungorum_MAG_07__testmultiplegenomes.RAST.CDS.4228 and Paraburkholderia_fungorum_MAG_07__testmultiplegenomes.RAST.CDS.4228.
- Acetyl-CoA + L-Serine => CoA + O-Acetyl-L-serine in the cytosol. acetyl CoA L serine O acetyltransferase (EC 2.3.1.30), encoded by Paraburkholderia_fungorum_MAG_07__testmultiplegenomes.RAST.CDS.4690 or Paraburkholderia_fungorum_MAG_07__testmultiplegenomes.RAST.CDS.1758 or Paraburkholderia_fungorum_MAG_07__testmultiplegenomes.RAST.CDS.5078.
- O-Acetyl-L-serine + Hydrogen sulfide => Acetate + L-Cysteine in the cytosol. O3 acetyl L serine hydrogen sulfide 2 amino 2 carboxyethyltransferase (EC 2.5.1.47, 2.5.1.65), encoded by Paraburkholderia_fungorum_MAG_07__testmultiplegenomes.RAST.CDS.9315.
- L-Cysteine + O-Succinyl-L-homoserine <=> H+ + Succinate + L-Cystathionine in the cytosol. O Succinyl L homoserine succinate lyase adding cysteine (EC 2.5.1.48, 4.2.99.9), encoded by Paraburkholderia_fungorum_MAG_07__testmultiplegenomes.RAST.CDS.4247 or Paraburkholderia_fungorum_MAG_07__testmultiplegenomes.RAST.CDS.2320.
- H+ + 3-Sulfino-L-alanine <=> L-Alanine + Sulfur dioxide in the cytosol. 3 Sulfino L alanine 4 carboxy lyase (EC 4.1.1.12), encoded by Paraburkholderia_fungorum_MAG_07__testmultiplegenomes.RAST.CDS.5379.
- Acetyl-CoA + L-Homoserine => CoA + O Acetyl L homoserine in the cytosol. Acetyl CoA L homoserine O acetyltransferase (EC 2.3.1.31), encoded by Paraburkholderia_fungorum_MAG_07__testmultiplegenomes.RAST.CDS.1249 or Paraburkholderia_fungorum_MAG_07__testmultiplegenomes.RAST.CDS.8415.
- Hydrogen sulfide + O Acetyl L homoserine => L-Homocysteine + Acetate in the cytosol. O acetyl L homoserine hydrogen sulfide S 3 amino 3 carboxypropyltransferase (EC 2.5.1.49, 4.2.99.10), encoded by Paraburkholderia_fungorum_MAG_07__testmultiplegenomes.RAST.CDS.2320 or Paraburkholderia_fungorum_MAG_07__testmultiplegenomes.RAST.CDS.4247.
- Putrescine + S-Adenosylmethioninamine => H+ + 5-Methylthioadenosine + Spermidine in the cytosol. S adenosylmethioninamine putrescine 3 aminopropyltransferase (EC 2.5.1.16), encoded by Paraburkholderia_fungorum_MAG_07__testmultiplegenomes.RAST.CDS.6304 or Paraburkholderia_fungorum_MAG_07__testmultiplegenomes.RAST.CDS.3425 or Paraburkholderia_fungorum_MAG_07__testmultiplegenomes.RAST.CDS.8282.
- Hydrogen sulfide + O-Succinyl-L-homoserine => L-Homocysteine + Succinate in the cytosol. O4 succinyl L homoserine hydrogen sulfide S 3 amino 3 carboxypropyltransferase (EC 2.5.1.-, 2.5.1.48), encoded by Paraburkholderia_fungorum_MAG_07__testmultiplegenomes.RAST.CDS.2320 or Paraburkholderia_fungorum_MAG_07__testmultiplegenomes.RAST.CDS.4247.